# Ribosome - Trichlorobacter ammonificans
KEGG pathway tamm03010
Organism: Trichlorobacter ammonificans (Prokaryotes > Bacteria > Thermodesulfobacteriota > Trichlorobacter)
Projected from a reference pathway through KEGG orthologs, so not all of it need apply to this organism.
Class: Genetic Information Processing > Translation

## Genes
* rpsA (GEAMG1_1290): 30S ribosomal subunit protein S1 [K02945]
* rpsB (GEAMG1_1016): 30S ribosomal subunit protein S2 [K02967]
* rpsC (GEAMG1_0771): 30S ribosomal subunit protein S3 [K02982]
* rpsD (GEAMG1_0792): 30S ribosomal subunit protein S4 [K02986]
* rpsE (GEAMG1_0784): 30S ribosomal subunit protein S5 [K02988]
* rpsF (GEAMG1_1141): 30S ribosomal protein S6 [K02990]
* rpsG (GEAMG1_0761): 30S ribosomal subunit protein S7 [K02992]
* rpsH (GEAMG1_0780): 30S ribosomal subunit protein S8 [K02994]
* rpsI (GEAMG1_2338): 30S ribosomal subunit protein S9 [K02996]
* rpsJ (GEAMG1_0764): 30S ribosomal subunit protein S10 [K02946]
* rpsK (GEAMG1_0791): 30S ribosomal subunit protein S11 [K02948]
* rpsL (GEAMG1_0760): 30S ribosomal subunit protein S12 [K02950]
* rpsM (GEAMG1_0790): 30S ribosomal subunit protein S13 [K02952]
* rpsZ (GEAMG1_0779): 30S ribosomal protein S14 type Z [K02954]
* rpsO (GEAMG1_1038): 30S ribosomal subunit protein S15 [K02956]
* rpsP (GEAMG1_1756): 30S ribosomal subunit protein S16 [K02959]
* rpsQ (GEAMG1_0775): 30S ribosomal subunit protein S17 [K02961]
* rpsR (GEAMG1_1140): 30S ribosomal protein S18 [K02963]
* rpsS (GEAMG1_0769): 30S ribosomal subunit protein S19 [K02965]
* rpsT (GEAMG1_1228): 30S ribosomal protein S20 [K02968]
* rpsU (GEAMG1_2005): 30S ribosomal subunit protein S21 [K02970]
* rplA (GEAMG1_0754): 50S ribosomal subunit protein L1 [K02863]
* rplB (GEAMG1_0768): 50S ribosomal subunit protein L2 [K02886]
* rplC (GEAMG1_0765): 50S ribosomal subunit protein L3 [K02906]
* rplD (GEAMG1_0766): 50S ribosomal protein L4 [K02926]
* rplE (GEAMG1_0778): 50S ribosomal subunit protein L5 [K02931]
* rplF (GEAMG1_0781): 50S ribosomal subunit protein L6 [K02933]
* rplL (GEAMG1_0756): 50S ribosomal subunit protein L12 [K02935]
* rplI (GEAMG1_1138): 50S ribosomal protein L9 [K02939]
* rplJ (GEAMG1_0755): 50S ribosomal protein L10 [K02864]
* rplK (GEAMG1_0753): 50S ribosomal subunit protein L11 [K02867]
* rplM (GEAMG1_2339): 50S ribosomal subunit protein L13 [K02871]
* rplN (GEAMG1_0776): 50S ribosomal subunit protein L14 [K02874]
* rplO (GEAMG1_0786): 50S ribosomal subunit protein L15 [K02876]
* rplP (GEAMG1_0772): 50S ribosomal subunit protein L16 [K02878]
* rplQ (GEAMG1_0794): 50S ribosomal subunit protein L17 [K02879]
* rplR (GEAMG1_0782): 50S ribosomal subunit protein L18 [K02881]
* rplS (GEAMG1_1751): 50S ribosomal subunit protein L19 [K02884]
* rplT (GEAMG1_1693): 50S ribosomal subunit protein L20 [K02887]
* rplU (GEAMG1_2811): 50S ribosomal subunit protein L21 [K02888]
* rplV (GEAMG1_0770): 50S ribosomal subunit protein L22 [K02890]
* rplW (GEAMG1_0767): 50S ribosomal subunit protein L23 [K02892]
* rplX (GEAMG1_0777): 50S ribosomal subunit protein L24 [K02895]
* rplY (GEAMG1_1148): 50S ribosomal protein L25 [K02897]
* rpmA (GEAMG1_2812): 50S ribosomal subunit protein L27 [K02899]
* rpmB (GEAMG1_1486): 50S ribosomal protein L28 [K02902]
* rpmC (GEAMG1_0773): 50S ribosomal subunit protein L29 [K02904]
* rpmD (GEAMG1_0785): 50S ribosomal subunit protein L30 [K02907]
* rpmE (GEAMG1_2014): 50S ribosomal subunit protein L31 [K02909]
* rpmF (GEAMG1_1181): 50S ribosomal protein L32 [K02911]
* rpmG (GEAMG1_0750): 50S ribosomal protein L33 [K02913]
* rpmH (GEAMG1_0001): 50S ribosomal subunit protein L34 [K02914]
* rpmI (GEAMG1_1694): 50S ribosomal subunit protein L35 [K02916]
* GEAMG1_16S_RRNA_1: ribosomal RNA 16S ribosomal RNA [K01977]
* GEAMG1_23S_RRNA_1: ribosomal RNA 23S ribosomal RNA [K01980]
* GEAMG1_5S_RRNA_1: ribosomal RNA 5S ribosomal RNA [K01985]
